Phenylalanine metabolism in Ovis aries
Subsystem of 9940 (GEMsforTrophicLevels), a genome-scale metabolic model of Ovis aries. It holds 6 reactions and 3 genes.

1. Phenylalanine Transaminase, Mitochondrial, EC 2.6.1.58
   AKG + phenylalanine ⇌ glutamate + phenylpyruvate  (mitochondria)
   Genes: GOT2 or TAT

2. Formation of Phenyl-Lactate, EC 1.1.1.28
   NAD+ + Phenyllactate ⇌ H+ + NADH + phenylpyruvate  (cytosol)

3. Hydroxylation of 3- (3-Hydroxyphenyl)Propionate, EC 3.1.1.4
   H+ + NADPH + O2 + 3-(3-Hydroxy-Phenyl)Propionate → H2O + NADP+ + 3-(3-Hydroxy-Phenyl)Propionate Hydroxy Derivative  (cytosol)
   Evidence: PMID 11375750

4. Glucuronidation of 3- (3-Hydroxyphenyl)Propionate Hydroxy Derivative
   UDP-glucuronate + 3-(3-Hydroxy-Phenyl)Propionate Hydroxy Derivative → H+ + UDP + 3-(3-Hydroxy-Phenyl)Propionate Hydroxy Derivative Glucuronide  (cytosol)
   Evidence: PMID 11375750

5. Phenylacetate Coenzyme A Ligase, Mitochondrial
   ATP + CoA + phenylacetate → AMP + PPi + phenylacetyl-CoA  (mitochondria)

6. Glycine-N-Acetyltransferase
   glycine + phenylacetyl-CoA ⇌ CoA + H+ + phenylacetylglycine  (mitochondria)
   Genes: ENSOARG00020014797
   Evidence: PMID 18854818, 21591676